L-tryptophan biosynthesis in Aminobacterium colombiense DSM 12261

Class: Amino-acid biosynthesis. Proteins placed by automatic annotation (unreviewed entries).

Sub-pathway: L-tryptophan from chorismate
Step 5 of 5: tryptophan synthase (EC 4.2.1.20). Genes: trpB (Amico_0526, D5EDN1)
  (1S,2R)-1-C-(indol-3-yl)glycerol 3-phosphate + L-serine = D-glyceraldehyde 3-phosphate + L-tryptophan + H2O [RHEA:10532]
